Tetrahydrofolate interconversion in Salipiger marinus

Class: One-carbon metabolism. Proteins placed by automatic annotation (unreviewed entries).

Member: glycine hydroxymethyltransferase (EC 2.1.2.1); D-alanine 2-hydroxymethyltransferase (EC 2.1.2.7). Genes: glyA (SAMN04487993_100284, A0A1G8ISJ3), glyA (SAMN04487993_1007125, A0A1G8M327)
  (6R)-5,10-methylene-5,6,7,8-tetrahydrofolate + glycine + H2O = (6S)-5,6,7,8-tetrahydrofolate + L-serine [RHEA:15481]
  (6R)-5,10-methylene-5,6,7,8-tetrahydrofolate + D-alanine + H2O = 2-methylserine + (6S)-5,6,7,8-tetrahydrofolate [RHEA:10064]
Member: methylenetetrahydrofolate reductase (NADH) (EC 1.5.1.54); methylenetetrahydrofolate reductase [NAD(P)H] (EC 1.5.1.20). Genes: SAMN04487993_1003107 (A0A1G8JKN4)
  (6S)-5-methyl-5,6,7,8-tetrahydrofolate + NAD(+) = (6R)-5,10-methylene-5,6,7,8-tetrahydrofolate + NADH + H(+) [RHEA:19821]
Member: formate--tetrahydrofolate ligase (EC 6.3.4.3). Genes: fhs (SAMN04487993_102458, A0A1G8SGQ5)
  (6S)-5,6,7,8-tetrahydrofolate + formate + ATP = (6R)-10-formyltetrahydrofolate + ADP + phosphate [RHEA:20221]
Member: methenyltetrahydrofolate cyclohydrolase (EC 3.5.4.9); methylenetetrahydrofolate dehydrogenase (NADP(+)) (EC 1.5.1.5). Genes: folD (SAMN04487993_102460, A0A1G8SGU8)
  (6R)-5,10-methenyltetrahydrofolate + H2O = (6R)-10-formyltetrahydrofolate + H(+) [RHEA:23700]
  (6R)-5,10-methylene-5,6,7,8-tetrahydrofolate + NADP(+) = (6R)-5,10-methenyltetrahydrofolate + NADPH [RHEA:22812]
